UMP biosynthesis via de novo pathway in Sharpea azabuensis

Class: Pyrimidine metabolism. Proteins placed by automatic annotation (unreviewed entries).

Sub-pathway: (S)-dihydroorotate from bicarbonate
Step 1 of 3: carbamoyl-phosphate synthase (glutamine-hydrolyzing) (EC 6.3.5.5); glutaminase (EC 3.5.1.2). Genes: carA (SAMN04487834_10327, A0A1H6UHN2)
  hydrogencarbonate + L-glutamine + 2 ATP + H2O = carbamoyl phosphate + L-glutamate + 2 ADP + phosphate + 2 H(+) [RHEA:18633]
  L-glutamine + H2O = L-glutamate + NH4(+) [RHEA:15889]
Step 1 of 3: carbamoyl-phosphate synthase (glutamine-hydrolyzing) (EC 6.3.5.5); carbamoyl-phosphate synthase (ammonia) (EC 6.3.4.16). Genes: carB (SAMN04487834_10328, A0A1H6UHQ1)
  hydrogencarbonate + L-glutamine + 2 ATP + H2O = carbamoyl phosphate + L-glutamate + 2 ADP + phosphate + 2 H(+) [RHEA:18633]
  hydrogencarbonate + NH4(+) + 2 ATP = carbamoyl phosphate + 2 ADP + phosphate + 2 H(+) [RHEA:18029]
Step 2 of 3: aspartate carbamoyltransferase (EC 2.1.3.2). Genes: pyrB (SAMN04487834_100285, A0A1H6QM67)
  carbamoyl phosphate + L-aspartate = N-carbamoyl-L-aspartate + phosphate + H(+) [RHEA:20013]
Step 3 of 3: dihydroorotase (EC 3.5.2.3). Genes: pyrC (SAMN04487834_100452, A0A1H6QMN3)
  (S)-dihydroorotate + H2O = N-carbamoyl-L-aspartate + H(+) [RHEA:24296]

Sub-pathway: orotate from (S)-dihydroorotate (NAD(+) route)
Step 1 of 1: dihydroorotate dehydrogenase (NAD(+)) (EC 1.3.1.14). Genes: pyrD (SAMN04487834_101013, A0A1H6RWU7)
  (S)-dihydroorotate + NAD(+) = orotate + NADH + H(+) [RHEA:13513]
  (S)-dihydroorotate + A = orotate + AH2 [RHEA:18073]

Sub-pathway: UMP from orotate
Step 1 of 2: orotate phosphoribosyltransferase (EC 2.4.2.10). Genes: pyrE (SAMN04487834_103412, A0A1H6UTX4)
  orotidine 5'-phosphate + diphosphate = orotate + 5-phospho-alpha-D-ribose 1-diphosphate [RHEA:10380]
Step 2 of 2: orotidine-5'-phosphate decarboxylase (EC 4.1.1.23). Genes: pyrF (SAMN04487834_103413, A0A1H6UTM7)
  orotidine 5'-phosphate + H(+) = UMP + CO2 [RHEA:11596]

Not placed at a step:
Other members. Genes: pyrK (SAMN04487834_101014, A0A1H6RWX3)
